Bacterial chemotaxis - Hymenobacter nivis
KEGG pathway hnv02030
Organism: Hymenobacter nivis (Prokaryotes > Bacteria > Bacteroidota > Hymenobacter)
Projected from a reference pathway through KEGG orthologs, so not all of it need apply to this organism.
Only part of this genome's gene assignments is listed here.
Class: Cellular Processes > Cell motility

## Genes
DDQ68_02460: hypothetical protein [K03410]
DDQ68_13200: chemotaxis protein CheB [K03412; EC 3.1.1.61, 3.5.1.44]
